One subsystem of Path2Models BMID000000140898, a genome-scale metabolic model of Anabaena variabilis (strain ATCC 29413 / PCC 7937): 14 reactions and 18 genes.
The model assigns no subsystems; reactions are grouped by the KEGG pathway of their KEGG reaction, so a group may be only a fragment of its pathway. Arrows are two-way because the pipeline did not curate directions.

1. ATP:FMN adenylyltransferase, EC 2.7.7.2
   H(+) + ATP + flavin mononucleotide <=> diphosphate(3-) + FAD  (intracellular)
   Genes: Ava_2118 or MetaCyc_GCY3_2141_MONOMER
   KEGG R00161

2. GTP 7,8-8,9-dihydrolase (diphosphate-forming), EC 3.5.4.25
   3 H2O + GTP <=> 2 H(+) + diphosphate(3-) + formate + 2,5-diamino-4-hydroxy-6-(5-phosphonatoribosylamino)pyrimidine(3-)  (intracellular)
   Genes: Ava_3515 or MetaCyc_GCY3_1848_MONOMER or MetaCyc_GCY3_3561_MONOMER
   KEGG R00425

3. 2,5-Diamino-6-hydroxy-4-(5-phosphoribosylamino)-pyrimidine 2-aminohydrolase, EC 3.5.4.26
   H(+) + H2O + 2,5-diamino-4-hydroxy-6-(5-phosphonatoribosylamino)pyrimidine(3-) <=> NH4(+) + 5-amino-6-(5-phospho-D-ribosylamino)uracil  (intracellular)
   Genes: Ava_1457 or MetaCyc_GCY3_1473_MONOMER
   KEGG R03459

4. 5-amino-6-(5-phosphoribitylamino)uracil:NADP+ 1'-oxidoreductase, EC 1.1.1.193
   H(+) + 5-amino-6-(5-phospho-D-ribosylamino)uracil + NADPH <=> 5-amino-6-(5-phospho-D-ribitylamino)uracil + NADP(+)  (intracellular)
   Genes: Ava_0803 or Ava_1457 or MetaCyc_GCY3_808_MONOMER or MetaCyc_GCY3_1473_MONOMER
   KEGG R03458

5. R07280, EC 3.1.3.-
   5-amino-6-(D-ribitylamino)uracil + phosphate <=> 5-amino-6-(5-phospho-D-ribitylamino)uracil + H2O  (intracellular)
   KEGG R07280

6. FMNH2:NADP+ oxidoreductase, EC 1.5.1.-, 1.5.1.29, 1.5.1.38, 1.5.1.39
   2 H(+) + flavin mononucleotide + NADPH <=> FMNH2 + NADP(+)  (intracellular)
   Genes: Ava_1214 or Ava_2443 or MetaCyc_GCY3_1228_MONOMER or MetaCyc_GCY3_2471_MONOMER
   KEGG R05706

7. FMNH2:NAD+ oxidoreductase, EC 1.5.1.-, 1.5.1.29, 1.5.1.39, 1.5.1.41, 1.5.1.42
   2 H(+) + NADH(2-) + flavin mononucleotide <=> FMNH2 + NAD(+)  (intracellular)
   Genes: Ava_1214 or Ava_2443
   KEGG R05705

8. D-ribulose 5-phosphate formate-lyase (L-3,4-dihydroxybutan-2-one 4-phosphate-forming), EC 4.1.99.12
   H(+) + 1-deoxy-L-glycero-tetrulose 4-phosphate + formate <=> D-ribulose 5-phosphate(2-)  (intracellular)
   Genes: Ava_3515 or MetaCyc_GCY3_3561_MONOMER
   KEGG R07281

9. riboflavin-5-phosphate phosphohydrolase (acid optimum), EC 3.1.3.-, 3.1.3.2
   H2O + flavin mononucleotide <=> riboflavin + phosphate  (intracellular)
   Genes: Ava_1170
   KEGG R00548

10. ATP:riboflavin 5'-phosphotransferase, EC 2.7.1.26
   H(+) + flavin mononucleotide + ADP <=> riboflavin + ATP  (intracellular)
   Genes: Ava_2118 or MetaCyc_GCY3_2141_MONOMER
   KEGG R00549

11. 6,7-Dimethyl-8-(1-D-ribityl)lumazine:6,7-dimethyl-8-(1-D-ribityl)lumazine 2,3-butanediyltransferase, EC 2.5.1.9
   H(+) + riboflavin + 5-amino-6-(D-ribitylamino)uracil <=> H(+) + 2 6,7-dimethyl-8-(1-D-ribityl)lumazine  (intracellular)
   Genes: Ava_1416 or MetaCyc_GCY3_1430_MONOMER or MetaCyc_GCY3_1722_MONOMER
   KEGG R00066

12. 5-amino-6-(D-ribitylamino)uracil butanedionetransferase, EC 2.5.1.78, 2.5.1.9
   H(+) + 6,7-dimethyl-8-(1-D-ribityl)lumazine + 2 H2O + phosphate <=> H(+) + 1-deoxy-L-glycero-tetrulose 4-phosphate + 5-amino-6-(D-ribitylamino)uracil  (intracellular)
   Genes: Ava_1704 or MetaCyc_GCY3_1722_MONOMER
   KEGG R04457

13. CTP:riboflavin 5'-phosphotransferase, EC 2.7.1.161
   H(+) + CDP + flavin mononucleotide <=> riboflavin + CTP(3-)  (intracellular)
   Genes: Ava_2118
   KEGG R08574

14. GTP 8,9-hydrolase (phosphate-forming), EC 3.5.4.29
   3 H2O + GTP <=> 2 H(+) + 2-amino-5-formylamino-6-(1-D-ribosylamino)pyrimidin-4(3H)-one 5'-phosphate + 2 phosphate  (intracellular)
   Genes: MetaCyc_GCY3_1848_MONOMER
   KEGG R07306

Subsystem: Riboflavin metabolism